Vitamin B6 metabolism - Nocardia sp. CS682
KEGG pathway noz00750
Organism: Nocardia sp. CS682 (Prokaryotes > Bacteria > Actinomycetota > Nocardia)
Projected from a reference pathway through KEGG orthologs, so not all of it need apply to this organism.
Class: Metabolism > Metabolism of cofactors and vitamins

Reactions:
* 2-Oxo-3-hydroxy-4-phosphobutanoate <=> O-Phospho-4-hydroxy-L-threonine. O-Phospho-4-hydroxy-L-threonine + 2-Oxoglutarate <=> 2-Oxo-3-hydroxy-4-phosphobutanoate + L-Glutamate (R05085, EC 2.6.1.52). Catalysed by phosphoserine aminotransferase: DMB37_24655.
* Pyridoxine phosphate => Pyridoxal phosphate. Pyridoxine phosphate + Oxygen <=> Hydrogen peroxide + Pyridoxal phosphate (R00278, EC 1.4.3.5). Catalysed by pyridoxamine 5'-phosphate oxidase: pdxH (DMB37_24675).
* D-Ribose 5-phosphate + D-Glyceraldehyde 3-phosphate + L-Glutamine => Pyridoxal phosphate. D-Ribose 5-phosphate + D-Glyceraldehyde 3-phosphate + L-Glutamine <=> Pyridoxal phosphate + L-Glutamate + 3 H2O + Orthophosphate (R10089, EC 4.3.3.6). Catalysed by pyridoxal 5'-phosphate synthase pdxS subunit: DMB37_07910; pyridoxal 5'-phosphate synthase pdxT subunit: DMB37_07885.
* O-Phospho-4-hydroxy-L-threonine => 4-Hydroxy-L-threonine. O-Phospho-4-hydroxy-L-threonine + H2O <=> 4-Hydroxy-L-threonine + Orthophosphate (R05086, EC 4.2.3.1). Catalysed by threonine synthase: DMB37_00585, DMB37_27105.
* Pyridoxine <=> Pyridoxal. Pyridoxine + NADP+ <=> Pyridoxal + NADPH + H+ (R01708, EC 1.1.1.65). Catalysed by pyridoxine 4-dehydrogenase: DMB37_16890.
* Pyridoxine <=> Pyridoxal. Pyridoxine + Oxygen <=> Pyridoxal + Hydrogen peroxide (R01711, EC 1.4.3.5). Catalysed by pyridoxamine 5'-phosphate oxidase: pdxH.
* Pyridoxamine phosphate => Pyridoxal phosphate. Pyridoxamine phosphate + H2O + Oxygen <=> Pyridoxal phosphate + Ammonia + Hydrogen peroxide (R00277, EC 1.4.3.5). Catalysed by pyridoxamine 5'-phosphate oxidase: pdxH.
* Pyridoxamine <=> Pyridoxal. Pyridoxamine + H2O + Oxygen <=> Pyridoxal + Ammonia + Hydrogen peroxide (R01710, EC 1.4.3.5). Catalysed by pyridoxamine 5'-phosphate oxidase: pdxH.

Modules complete in this genome:
* Pyridoxal phosphate biosynthesis, R5P + glyceraldehyde-3P + glutamine => pyridoxal-P (M00916)
